Organism: Pseudoduganella violacea. Proteins placed by automatic annotation (unreviewed entries).

Sub-pathway: CoA from (R)-pantothenate
Step 1 of 5: pantothenate kinase (EC 2.7.1.33). Genes: coaX (FHS03_002114, A0A7W5FUD5)
  (R)-pantothenate + ATP = (R)-4'-phosphopantothenate + ADP + H(+) [RHEA:16373]
Step 3 of 5: phosphopantothenoylcysteine decarboxylase (EC 4.1.1.36); phosphopantothenate--cysteine ligase (CTP) (EC 6.3.2.5). Genes: coaBC (FHS03_000832, A0A7W5B7E1)
  N-[(R)-4-phosphopantothenoyl]-L-cysteine + H(+) = (R)-4'-phosphopantetheine + CO2 [RHEA:16793]
  (R)-4'-phosphopantothenate + L-cysteine + CTP = N-[(R)-4-phosphopantothenoyl]-L-cysteine + CMP + diphosphate + H(+) [RHEA:19397]
Step 4 of 5: pantetheine-phosphate adenylyltransferase (EC 2.7.7.3). Genes: coaD (FHS03_000696, A0A7W5B7N5), coaD (FHS03_000294, A0A7W5FS20)
  (R)-4'-phosphopantetheine + ATP + H(+) = 3'-dephospho-CoA + diphosphate [RHEA:19801]
Step 5 of 5: dephospho-CoA kinase (EC 2.7.1.24). Genes: coaE (FHS03_002330, A0A7W5B9Y1)
  3'-dephospho-CoA + ATP = ADP + CoA + H(+) [RHEA:18245]

Pathway: coenzyme A biosynthesis (cofactor biosynthesis) in Pseudoduganella violacea.
